Lipoprotein biosynthesis (diacylglyceryl transfer) in Hyphomicrobium denitrificans ATCC 51888

Class: Protein modification. Proteins placed by automatic annotation (unreviewed entries).

Member: phosphatidylglycerol--prolipoprotein diacylglyceryl transferase (EC 2.5.1.145). Genes: lgt (Hden_2504, D8JSK6)
  L-cysteinyl-[prolipoprotein] + a 1,2-diacyl-sn-glycero-3-phospho-(1'-sn-glycerol) = an S-1,2-diacyl-sn-glyceryl-L-cysteinyl-[prolipoprotein] + sn-glycerol 1-phosphate + H(+) [RHEA:56712]
